2650158.4 (emmamglass/ProbioticsAndWomensHealth): Pyruvate metabolism
Organism: Bacteroides luhongzhouii
13 reactions and 17 genes.
The model file names no subsystems; reactions are grouped by the subsystem or pathway that their identifiers have in BiGG, VMH, KEGG or MetaCyc, so a group may be only a fragment of its pathway.
The model names genes by KEGG entries, such as bcac:CGC64_11675. These are probably homologs, not this organism's own genes.

1. Glyoxalase Ii, EC 3.1.2.6
   (R)-S-Lactoylglutathione + H2O ⇌ GSH + H+ + D-Lactate  (cytosol)
   Genes: bcac:CGC64_11675 or mhw:ACT01_00525 or pvr:PverR02_11565 or sht:KO02_11535

2. (R)-S-Lactoylglutathione methylglyoxal-lyase (isomerizing), EC 4.4.1.5
   (R)-S-Lactoylglutathione ⇌ GSH + 2-Oxopropanal  (cytosol)
   Genes: bxy:BXY_45800 or bun:Bun01g_19980

3. D-Lactate Dehydrogenase, EC 1.1.1.28
   NAD + D-Lactate ⇌ NADH + Pyruvate + H+  (cytosol)
   Genes: bxy:BXY_45850

4. Pyruvate Formate Lyase, EC 2.3.1.54
   CoA + Pyruvate ⇌ Formate + Acetyl-CoA  (cytosol)
   Genes: bcae:A4V03_10715

5. Acetyl Adenylate:Coa Acetyltransferase, EC 6.2.1.1
   CoA + Acetyl adenylate ⇌ AMP + Acetyl-CoA + H+  (cytosol)
   Genes: rch:RUM_09930 or bxy:BXY_48060

6. Acetyl-CoA hydrolase, EC 3.1.2.1
   H2O + Acetyl-CoA → CoA + Acetate + H+  (cytosol)
   Genes: aex:Astex_0115

7. ATP:acetate adenylyltransferase, EC 6.2.1.1
   ATP + Acetate → Acetyl adenylate + PPi  (cytosol)
   Genes: rch:RUM_09930 or bxy:BXY_48060

8. Pyruvate:Ubiquinone Oxidoreductase, EC 1.2.5.1
   Ferricytochrome b1 + H2O + Pyruvate ⇌ Ferrocytochrome b1 + CO2 + Acetate + 2 H+  (cytosol)
   Genes: bxy:BXY_14690

9. NTP:pyruvate O2-phosphotransferase, EC 2.7.1.40
   NTP + Pyruvate ⇌ NDP + Phosphoenolpyruvate + H+  (cytosol)
   Genes: bxy:BXY_20210

10. Ppdk, EC 2.7.9.1
   ATP + Phosphate + Pyruvate → PPi + AMP + Phosphoenolpyruvate + 2 H+  (cytosol)
   Genes: bxy:BXY_02130

11. ATP:pyruvate, water phosphotransferase, EC 2.7.9.2
   H2O + ATP + Pyruvate → Phosphate + AMP + Phosphoenolpyruvate + 3 H+  (cytosol)
   Genes: tmt:Tmath_0195

12. Malate Dehydrogenase (Oxaloacetate Decarboxylating) (Nadp+), EC 1.1.1.40
   NADP + L-Malate ⇌ NADPH + CO2 + Pyruvate  (cytosol)
   Genes: bxy:BXY_12990

13. Oxaloacetate Carboxy-Lyase (Pyruvate-Forming), EC 1.1.1.38, 1.1.1.40, 4.1.1.112
   Oxaloacetate + H+ → CO2 + Pyruvate  (cytosol)
   Genes: bxy:BXY_47030